Organism: Legionella massiliensis. Proteins placed by automatic annotation (unreviewed entries).

Member: glycine hydroxymethyltransferase (EC 2.1.2.1). Genes: glyA2 (BN59_01707, A0A078L073)
  (6R)-5,10-methylene-5,6,7,8-tetrahydrofolate + glycine + H2O = (6S)-5,6,7,8-tetrahydrofolate + L-serine [RHEA:15481]
Member: methylenetetrahydrofolate dehydrogenase (NADP(+)) (EC 1.5.1.5); methenyltetrahydrofolate cyclohydrolase (EC 3.5.4.9). Genes: folD (BN59_03438, A0A078L1M1)
  (6R)-5,10-methylene-5,6,7,8-tetrahydrofolate + NADP(+) = (6R)-5,10-methenyltetrahydrofolate + NADPH [RHEA:22812]
  (6R)-5,10-methenyltetrahydrofolate + H2O = (6R)-10-formyltetrahydrofolate + H(+) [RHEA:23700]

Pathway: tetrahydrofolate interconversion (one-carbon metabolism) in Legionella massiliensis.
